Organism: Polynucleobacter brandtiae. Proteins placed by automatic annotation (unreviewed entries).

Member: D-alanine--D-alanine ligase (EC 6.3.2.4). Genes: ddl (B0G85_1045, A0A2M8VRI9)
  2 D-alanine + ATP = D-alanyl-D-alanine + ADP + phosphate + H(+) [RHEA:11224]
Member: UDP-N-acetylmuramate dehydrogenase (EC 1.3.1.98). Genes: murB (B0G85_0938, A0A2M8VR77)
  UDP-N-acetyl-alpha-D-muramate + NADP(+) = UDP-N-acetyl-3-O-(1-carboxyvinyl)-alpha-D-glucosamine + NADPH + H(+) [RHEA:12248]
Member: glutamate racemase (EC 5.1.1.3). Genes: murI (B0G85_1897, A0A2M8VIM4)
  L-glutamate = D-glutamate [RHEA:12813]
Member: UDP-N-acetylmuramoyl-L-alanine--D-glutamate ligase (EC 6.3.2.9). Genes: murD (B0G85_1049, A0A2M8VRG1)
  UDP-N-acetyl-alpha-D-muramoyl-L-alanine + D-glutamate + ATP = UDP-N-acetyl-alpha-D-muramoyl-L-alanyl-D-glutamate + ADP + phosphate + H(+) [RHEA:16429]
Member: UDP-N-acetylglucosamine 1-carboxyvinyltransferase (EC 2.5.1.7). Genes: murA (B0G85_1110, A0A2M8VRN6)
  phosphoenolpyruvate + UDP-N-acetyl-alpha-D-glucosamine = UDP-N-acetyl-3-O-(1-carboxyvinyl)-alpha-D-glucosamine + phosphate [RHEA:18681]
Member: UDP-N-acetylmuramate--L-alanine ligase (EC 6.3.2.8). Genes: murC (B0G85_1046, A0A2M8VRH2)
  UDP-N-acetyl-alpha-D-muramate + L-alanine + ATP = UDP-N-acetyl-alpha-D-muramoyl-L-alanine + ADP + phosphate + H(+) [RHEA:23372]
Member: UDP-N-acetylmuramoyl-L-alanyl-D-glutamate--2,6-diaminopimelate ligase (EC 6.3.2.13). Genes: murE (B0G85_1052, A0A2M8VRI4)
  UDP-N-acetyl-alpha-D-muramoyl-L-alanyl-D-glutamate + meso-2,6-diaminopimelate + ATP = UDP-N-acetyl-alpha-D-muramoyl-L-alanyl-gamma-D-glutamyl-meso-2,6-diaminopimelate + ADP + phosphate + H(+) [RHEA:23676]
Member: peptidoglycan glycosyltransferase (EC 2.4.99.28). Genes: mrdB (B0G85_1587, A0A2M8VQQ3), mtgA (B0G85_0997, A0A2M8VRD0), ftsW (B0G85_1048, A0A2M8VRI2), B0G85_1123 (A0A2M8VRQ1)
  [GlcNAc-(1->4)-Mur2Ac(oyl-L-Ala-gamma-D-Glu-L-Lys-D-Ala-D-Ala)](n)-di-trans,octa-cis-undecaprenyl diphosphate + beta-D-GlcNAc-(1->4)-Mur2Ac(oyl-L-Ala-gamma-D-Glu-L-Lys-D-Ala-D-Ala)-di-trans,octa-cis-undecaprenyl diphosphate = [GlcNAc-(1->4)-Mur2Ac(oyl-L-Ala-gamma-D-Glu-L-Lys-D-Ala-D-Ala)](n+1)-di-trans,octa-cis-undecaprenyl diphosphate + di-trans,octa-cis-undecaprenyl diphosphate + H(+) [RHEA:23708]
Member: UDP-N-acetylmuramoyl-tripeptide--D-alanyl-D-alanine ligase (EC 6.3.2.10). Genes: murF (B0G85_1051, A0A2M8VRJ0)
  D-alanyl-D-alanine + UDP-N-acetyl-alpha-D-muramoyl-L-alanyl-gamma-D-glutamyl-meso-2,6-diaminopimelate + ATP = UDP-N-acetyl-alpha-D-muramoyl-L-alanyl-gamma-D-glutamyl-meso-2,6-diaminopimeloyl-D-alanyl-D-alanine + ADP + phosphate + H(+) [RHEA:28374]
Member: phospho-N-acetylmuramoyl-pentapeptide-transferase (EC 2.7.8.13). Genes: mraY (B0G85_1050, A0A2M8VRG6)
  UDP-N-acetyl-alpha-D-muramoyl-L-alanyl-gamma-D-glutamyl-meso-2,6-diaminopimeloyl-D-alanyl-D-alanine + di-trans,octa-cis-undecaprenyl phosphate = di-trans,octa-cis-undecaprenyl diphospho-N-acetyl-alpha-D-muramoyl-L-alanyl-D-glutamyl-meso-2,6-diaminopimeloyl-D-alanyl-D-alanine + UMP [RHEA:28386]
Member: undecaprenyldiphospho-muramoylpentapeptide beta-N-acetylglucosaminyltransferase (EC 2.4.1.227). Genes: murG (B0G85_1047, A0A2M8VRI1)
  di-trans,octa-cis-undecaprenyl diphospho-N-acetyl-alpha-D-muramoyl-L-alanyl-D-glutamyl-meso-2,6-diaminopimeloyl-D-alanyl-D-alanine + UDP-N-acetyl-alpha-D-glucosamine = di-trans,octa-cis-undecaprenyl diphospho-[N-acetyl-alpha-D-glucosaminyl-(1->4)]-N-acetyl-alpha-D-muramoyl-L-alanyl-D-glutamyl-meso-2,6-diaminopimeloyl-D-alanyl-D-alanine + UDP + H(+) [RHEA:31227]
Other members. Genes: murJ (B0G85_1327, A0A2M8VQ06), ftsI (B0G85_1053, A0A2M8VRG7)

Pathway: peptidoglycan biosynthesis (cell wall biogenesis) in Polynucleobacter brandtiae.
